Pathway: Ascorbate and aldarate metabolism - Bacillus anthracis H9401
KEGG pathway bax00053
Organism: Bacillus anthracis H9401 (Prokaryotes > Bacteria > Bacilli > Bacillus)
Derived from the reference map by orthology, which does not show that the pathway is active here.
Class: Metabolism > Carbohydrate metabolism

[Reactions]
  UDP-glucose => UDP-glucuronate. UDP-glucose + H2O + 2 NAD+ <=> UDP-glucuronate + 2 NADH + 2 H+ (R00286, EC 1.1.1.22). Catalysed by UDPglucose 6-dehydrogenase: H9401_5182, H9401_5601.
  L-Galactose => L-Galactono-1,4-lactone. L-Galactose + NAD+ <=> L-Galactono-1,4-lactone + NADH + H+ (R07675, EC 1.1.1.122). Catalysed by D-threo-aldose 1-dehydrogenase: H9401_3295, H9401_4849.
  D-Glucuronolactone <=> D-Glucarate. D-Glucuronolactone + NAD+ + 2 H2O <=> D-Glucarate + NADH + H+ (R02957, EC 1.2.1.3). Catalysed by aldehyde dehydrogenase (NAD+): H9401_1211, H9401_2700, H9401_3432.
  2,5-Dioxopentanoate <=> 2-Oxoglutarate. 2,5-Dioxopentanoate + NADP+ + H2O <=> 2-Oxoglutarate + NADPH + H+ (R00264, EC 1.2.1.3). Catalysed by aldehyde dehydrogenase (NAD+): H9401_1211, H9401_2700, H9401_3432.
